Glucosinolate biosynthesis in Actinomyces culturomici
Subsystem of 1926276.3 (emmamglass/ProbioticsAndWomensHealth), a genome-scale metabolic model of Actinomyces culturomici. It holds 6 reactions and 1 gene.
The model file names no subsystems; reactions are grouped by the subsystem or pathway that their identifiers have in BiGG, VMH, KEGG or MetaCyc, so a group may be only a fragment of its pathway.
The model names genes by KEGG entries, such as soo:FBF35_03795. These are probably homologs, not this organism's own genes.

reaction | equation | compartment | EC | gene rule | PMID
rxn13975_c: 2-(2'-methylthio)ethylmalate hydroxymutase | 2-(2'-Methylthio)ethylmalate <=> 3-(2'-Methylthio)ethylmalate | cytosol | 5.4.4.- | soo:FBF35_03795 | -
rxn14156_c: 2-(3'-methylthio)heptylmalate hydroxymutase | 2-(7'-Methylthio)heptylmalate <=> 3-(7'-Methylthio)heptylmalate | cytosol | 5.4.4.- | soo:FBF35_03795 | -
rxn14059_c: 2-(3'-methylthio)butylmalate hydroxymutase | 2-(4'-Methylthio)butylmalate <=> 3-(4'-Methylthio)butylmalate | cytosol | 5.4.4.- | soo:FBF35_03795 | -
rxn14278_c: 2-(3'-methylthio)pentylmalate hydroxymutase | 2-(5'-Methylthio)pentylmalate <=> 3-(5'-Methylthio)pentylmalate | cytosol | 5.4.4.- | soo:FBF35_03795 | -
rxn13995_c: 2-(3'-methylthio)hexylmalate hydroxymutase | 2-(6'-Methylthio)hexylmalate <=> 3-(6'-Methylthio)hexylmalate | cytosol | 5.4.4.- | soo:FBF35_03795 | -
rxn14248_c: 2-(3'-methylthio)propylmalate hydroxymutase | 2-(3'-Methylthio)propylmalate <=> 3-(3'-Methylthio)propylmalate | cytosol | 5.4.4.- | soo:FBF35_03795 | -